Sulfur metabolism in Bacillus enclensis SGD 1123
Subsystem of EMBL GEMs Bacillus enclensis SGD 1123, a genome-scale metabolic model of Bacillus enclensis SGD 1123. It holds 4 reactions and 1 gene.
The model file names no subsystems; reactions are grouped by the subsystem or pathway that their identifiers have in BiGG, VMH, KEGG or MetaCyc, so a group may be only a fragment of its pathway.

reaction | equation | compartment | EC | gene rule | PMID
FMNH2 dependent monooxygenase | Reduced FMN + O2 + Taurine -> Aminoacetaldehyde + FMN + H+ + H2O + Sulfite | cytosol | - | - | -
Aminoacetaldehyde oxidation | Aminoacetaldehyde + H2O + NAD+ -> Glycine + 2 H+ + NADH | cytosol | - | WP_058299719.1 | -
Thiosulfate Reductase | 2 Reduced glutathione + Thiosulfate <-> Oxidized glutathione + Hydrogen sulfide + Sulfite | cytosol | 2.8.1.3 | - | -
Sulfite reductase (menaquinol) periplasmic | 3 Menaquinol 8 [cytosol] + 2 H+ [periplasm] + Sulfite [periplasm] -> 3 Menaquinone 8 [cytosol] + 3 H2O [periplasm] + Hydrogen sulfide [periplasm] | several | - | - | -